# Pyrimidine metabolism - Microcaecilia unicolor
KEGG pathway muo00240
Organism: Microcaecilia unicolor (Eukaryotes > Animals > Amphibians > Gymnophiona)
Genes are placed on KEGG's reference pathway by orthology. The organism may not use every step.
Class: Metabolism > Nucleotide metabolism

Pyrimidine degradation, uracil => beta-alanine, thymine => 3-aminoisobutanoate (module M00046, complete in this genome)
1) Uracil <=> 5,6-Dihydrouracil. 5,6-Dihydrouracil + NADP+ <=> Uracil + NADPH + H+ (R00978, EC 1.3.1.2). Catalysed by dihydropyrimidine dehydrogenase (NADP+): DPYD (115471601).
2) 5,6-Dihydrouracil <=> 3-Ureidopropionate. 5,6-Dihydrouracil + H2O <=> 3-Ureidopropionate (R02269, EC 3.5.2.2). Catalysed by dihydropyrimidinase: DPYS (115479754).
3) 3-Ureidopropionate => beta-Alanine. 3-Ureidopropionate + H2O <=> beta-Alanine + CO2 + Ammonia (R00905, EC 3.5.1.6). Catalysed by beta-ureidopropionase: 115480919, UPB1 (115479464).
4) New starting compound: Thymine <=> (R)-5,6-Dihydrothymine. (R)-5,6-Dihydrothymine + NADP+ <=> Thymine + NADPH + H+ (R01415, EC 1.3.1.2). Catalysed by dihydropyrimidine dehydrogenase (NADP+): DPYD.
5) (R)-5,6-Dihydrothymine <=> (R)-3-Ureidoisobutyrate. (R)-5,6-Dihydrothymine + H2O <=> (R)-3-Ureidoisobutyrate (R03055, EC 3.5.2.2). Catalysed by dihydropyrimidinase: DPYS.
6) (R)-3-Ureidoisobutyrate => (R)-3-Amino-2-methylpropanoate. (R)-3-Ureidoisobutyrate + H2O <=> (R)-3-Amino-2-methylpropanoate + CO2 + Ammonia (R04666, EC 3.5.1.6). Catalysed by beta-ureidopropionase: 115480919, UPB1.

Pyrimidine deoxyribonucleotide biosynthesis, UDP => dTTP (module M00938, complete in this genome)
1) UDP => dUDP. dUDP + Thioredoxin disulfide + H2O <=> Thioredoxin + UDP (R02018, EC 1.17.4.1). Catalysed by ribonucleoside-diphosphate reductase subunit M1: RRM1 (115468265); ribonucleoside-diphosphate reductase subunit M2: RRM2 (115467150), RRM2B (115479520).
2) dUDP <=> dUTP. ATP + dUDP <=> ADP + dUTP (R02331, EC 2.7.4.6). Catalysed by nucleoside-diphosphate kinase: 115474492, NME3 (115475519), NME4 (115475982), NME7 (115470578), NME6 (115478673), 115459561, 115473422; adenylate/nucleoside-diphosphate kinase: AK9 (115467327).
3) dUTP => dUMP. dUTP + H2O <=> dUMP + Diphosphate (R02100, EC 3.6.1.23). Catalysed by dUTP diphosphatase: DUT (115460652), 115459598.
4) dUMP => dTMP. dUMP + 5,10-Methylenetetrahydrofolate <=> Dihydrofolate + dTMP (R02101, EC 2.1.1.45). Catalysed by thymidylate synthase: TYMS (115476531).
5) dTMP => dTDP. ATP + dTMP <=> ADP + dTDP (R02094, EC 2.7.4.9). Catalysed by dTMP kinase: DTYMK (115478954).
6) dTDP <=> dTTP. ATP + dTDP <=> ADP + dTTP (R02093, EC 2.7.4.6). Catalysed by nucleoside-diphosphate kinase: 115474492, NME3, NME4, NME7, NME6, 115459561, 115473422; adenylate/nucleoside-diphosphate kinase: AK9.

Pyrimidine ribonucleotide biosynthesis, UMP => UDP/UTP,CDP/CTP (module M00052, complete in this genome)
1) UMP <=> UDP. ATP + UMP <=> ADP + UDP (R00158, EC 2.7.4.14). Catalysed by UMP-CMP kinase: CMPK1 (115471914); UMP-CMP kinase 2, mitochondrial: CMPK2 (115464795).
2) UDP <=> UTP. ATP + UDP <=> ADP + UTP (R00156, EC 2.7.4.6). Catalysed by nucleoside-diphosphate kinase: 115474492, NME3, NME4, NME7, NME6, 115459561, 115473422; adenylate/nucleoside-diphosphate kinase: AK9.
3) UTP => CTP. ATP + UTP + Ammonia <=> ADP + Orthophosphate + CTP (R00571, EC 6.3.4.2). Catalysed by CTP synthase: CTPS2 (115469542), CTPS1 (115479750). Alternatively: ATP + UTP + L-Glutamine + H2O <=> ADP + Orthophosphate + CTP + L-Glutamate (R00573, EC 6.3.4.2). Catalysed by CTP synthase: CTPS2, CTPS1.
4) CTP <=> CDP. ATP + CDP <=> ADP + CTP (R00570, EC 2.7.4.6). Catalysed by nucleoside-diphosphate kinase: 115474492, NME3, NME4, NME7, NME6, 115459561, 115473422; adenylate/nucleoside-diphosphate kinase: AK9.

Deoxyribonucleotide biosynthesis, ADP/GDP/CDP/UDP => dATP/dGTP/dCTP/dUTP (module M00053, complete in this genome)
1) ADP => dADP. dADP + Thioredoxin disulfide + H2O <=> Thioredoxin + ADP (R02017, EC 1.17.4.1). Catalysed by ribonucleoside-diphosphate reductase subunit M1: RRM1; ribonucleoside-diphosphate reductase subunit M2: RRM2, RRM2B.
2) dADP => dATP. ATP + dADP <=> ADP + dATP (R01137, EC 2.7.4.6). Catalysed by nucleoside-diphosphate kinase: 115474492, NME3, NME4, NME7, NME6, 115459561, 115473422; adenylate/nucleoside-diphosphate kinase: AK9.
3) New starting compound: GDP => dGDP. dGDP + Thioredoxin disulfide + H2O <=> GDP + Thioredoxin (R02019, EC 1.17.4.1). Catalysed by ribonucleoside-diphosphate reductase subunit M1: RRM1; ribonucleoside-diphosphate reductase subunit M2: RRM2, RRM2B.
4) dGDP => dGTP. ATP + dGDP <=> ADP + dGTP (R01857, EC 2.7.4.6). Catalysed by nucleoside-diphosphate kinase: 115474492, NME3, NME4, NME7, NME6, 115459561, 115473422; adenylate/nucleoside-diphosphate kinase: AK9.
5) New starting compound: CDP => dCDP. dCDP + Thioredoxin disulfide + H2O <=> Thioredoxin + CDP (R02024, EC 1.17.4.1). Catalysed by ribonucleoside-diphosphate reductase subunit M1: RRM1; ribonucleoside-diphosphate reductase subunit M2: RRM2, RRM2B.
6) dCDP <=> dCTP. ATP + dCDP <=> ADP + dCTP (R02326, EC 2.7.4.6). Catalysed by nucleoside-diphosphate kinase: 115474492, NME3, NME4, NME7, NME6, 115459561, 115473422; adenylate/nucleoside-diphosphate kinase: AK9.
7) New starting compound: UDP => dUDP. Reaction R02018 (RRM1, RRM2, RRM2B), as in step 1 of module M00938.
8) dUDP <=> dUTP. Reaction R02331 (115474492, NME3, NME4, NME7, NME6, 115459561, 115473422, AK9), as in step 2 of module M00938.

De novo pyrimidine biosynthesis, glutamine (+ PRPP) => UMP (module M00051, partly present)
1) L-Glutamine => Carbamoyl phosphate. 2 ATP + L-Glutamine + HCO3- + H2O <=> 2 ADP + Orthophosphate + L-Glutamate + Carbamoyl phosphate (R00575, EC 6.3.5.5). Catalysed by carbamoyl-phosphate synthase / aspartate carbamoyltransferase / dihydroorotase: CAD (115466986).
2) Carbamoyl phosphate => N-Carbamoyl-L-aspartate. Carbamoyl phosphate + L-Aspartate <=> Orthophosphate + N-Carbamoyl-L-aspartate (R01397, EC 2.1.3.2). Catalysed by carbamoyl-phosphate synthase / aspartate carbamoyltransferase / dihydroorotase: CAD.
3) N-Carbamoyl-L-aspartate <=> (S)-Dihydroorotate. (S)-Dihydroorotate + H2O <=> N-Carbamoyl-L-aspartate (R01993, EC 3.5.2.3). Catalysed by carbamoyl-phosphate synthase / aspartate carbamoyltransferase / dihydroorotase: CAD.
4) (S)-Dihydroorotate <=> Orotate. (S)-Dihydroorotate + Quinone <=> Orotate + Hydroquinone (R01868, EC 1.3.5.2). Catalysed by dihydroorotate dehydrogenase: DHODH (115471005).
5) Orotate + 5-Phospho-alpha-D-ribose 1-diphosphate <=> Orotidine 5'-phosphate. Orotidine 5'-phosphate + Diphosphate <=> Orotate + 5-Phospho-alpha-D-ribose 1-diphosphate (R01870, EC 2.4.2.10). Catalysed by uridine monophosphate synthetase: UMPS (115474208), 115475161.
6) Orotidine 5'-phosphate => UMP. Orotidine 5'-phosphate <=> UMP + CO2 (R00965, EC 4.1.1.23). Catalysed by uridine monophosphate synthetase: UMPS, 115475161.

Further reactions
- UMP => Uridine. UMP + H2O <=> Uridine + Orthophosphate (R00963, EC 3.1.3.5). Catalysed by 5'-nucleotidase: NT5C1B (115467122), 115469002, NT5M (115476178), NT5C2 (115469989), NT5C (115472557), NT5C1A (115480312); 5'-nucleotidase: NT5E (115467290).
- Uridine => UMP. ATP + Uridine <=> ADP + UMP (R00964, EC 2.7.1.48). Catalysed by uridine kinase: UCKL1 (115476127), UCK2 (115472302), UCK1 (115473122), 115466983.
- Uracil <=> Pseudouridine 5'-phosphate. Uracil + D-Ribose 5-phosphate <=> Pseudouridine 5'-phosphate + H2O (R01055, EC 4.2.1.70). Catalysed by pseudouridylate synthase / pseudouridine kinase: 115478317.
- Uridine => UMP. UTP + Uridine <=> UDP + UMP (R00967). Catalysed by uridine kinase: UCKL1, UCK2, UCK1, 115466983.
- Uridine => UMP. GTP + Uridine <=> GDP + UMP (R00968, EC 2.7.1.48). Catalysed by uridine kinase: UCKL1, UCK2, UCK1, 115466983.
- Uridine => UMP. ITP + Uridine <=> IDP + UMP (R00970). Catalysed by uridine kinase: UCKL1, UCK2, UCK1, 115466983.
- Uridine <=> Uracil. Uridine + Orthophosphate <=> Uracil + alpha-D-Ribose 1-phosphate (R01876, EC 2.4.2.3). Catalysed by uridine phosphorylase: UPP1 (115474138).
- Uridine => UMP. dGTP + Uridine <=> dGDP + UMP (R01880). Catalysed by uridine kinase: UCKL1, UCK2, UCK1, 115466983.
- Uridine => UMP. dTTP + Uridine <=> dTDP + UMP (R02097). Catalysed by uridine kinase: UCKL1, UCK2, UCK1, 115466983.
- Uridine => UMP. dCTP + Uridine <=> dCDP + UMP (R02327). Catalysed by uridine kinase: UCKL1, UCK2, UCK1, 115466983.
- Uridine => UMP. dUTP + Uridine <=> dUDP + UMP (R02332). Catalysed by uridine kinase: UCKL1, UCK2, UCK1, 115466983.
- UDP => UMP. UDP + H2O <=> UMP + Orthophosphate (R00155, EC 3.6.1.5, 3.6.1.6). Catalysed by apyrase: ENTPD3 (115460201), ENTPD1 (115470052), 115472397, ENTPD8 (115472398); ectonucleoside triphosphate diphosphohydrolase 5/6: ENTPD5 (115477162), ENTPD6 (115465644); soluble calcium-activated nucleotidase 1: 115473560, 115473561; ectonucleoside triphosphate diphosphohydrolase 4: ENTPD4 (115469309).
- dUMP => dUDP. ATP + dUMP <=> ADP + dUDP (R02098, EC 2.7.4.9). Catalysed by dTMP kinase: DTYMK.
- dUMP => Deoxyuridine. dUMP + H2O <=> Deoxyuridine + Orthophosphate (R02102, EC 3.1.3.5, 3.1.3.89). Catalysed by 5'-nucleotidase: NT5C1B, 115469002, NT5M, NT5C2, NT5C, NT5C1A; 5'-deoxynucleotidase: HDDC2 (115466909); 5'-nucleotidase: NT5E.
- Deoxyuridine => dUMP. ATP + Deoxyuridine <=> ADP + dUMP (R02099, EC 2.7.1.21). Catalysed by thymidine kinase: TK1 (115473578), TK2 (115470880).
- Deoxyuridine <=> Uracil. Deoxyuridine + Orthophosphate <=> Uracil + 2-Deoxy-D-ribose 1-phosphate (R02484, EC 2.4.2.3, 2.4.2.4). Catalysed by uridine phosphorylase: UPP1; thymidine phosphorylase: TYMP (115479276).
- dTMP => Thymidine. dTMP + H2O <=> Thymidine + Orthophosphate (R01569, EC 3.1.3.5, 3.1.3.89). Catalysed by 5'-nucleotidase: NT5C1B, 115469002, NT5M, NT5C2, NT5C, NT5C1A; 5'-deoxynucleotidase: HDDC2; 5'-nucleotidase: NT5E.
- Thymidine => dTMP. ATP + Thymidine <=> ADP + dTMP (R01567, EC 2.7.1.21). Catalysed by thymidine kinase: TK1, TK2.
- Thymidine <=> Thymine + 2-Deoxy-D-ribose 1-phosphate. Thymidine + Orthophosphate <=> Thymine + 2-Deoxy-D-ribose 1-phosphate (R01570, EC 2.4.2.4). Catalysed by thymidine phosphorylase: TYMP.
- dTDP => dTMP. dTDP + H2O <=> dTMP + Orthophosphate (R02092, EC 3.6.1.5). Catalysed by apyrase: ENTPD3, ENTPD1, 115472397, ENTPD8.
- dTTP => dTDP. dTTP + H2O <=> dTDP + Orthophosphate (R02095, EC 3.6.1.5). Catalysed by apyrase: ENTPD3, ENTPD1, 115472397, ENTPD8.
- dTTP => dTMP. dTTP + H2O <=> dTMP + Diphosphate (R11323, EC 3.6.1.9, 3.6.1.-). Catalysed by ectonucleotide pyrophosphatase/phosphodiesterase family member 1/3: ENPP3 (115465809), ENPP1 (115465810); putative bifunctional nucleoside triphosphate pyrophosphatase / methyltransferase: ASMTL (115469443).
- UTP => UDP. UTP + H2O <=> UDP + Orthophosphate (R00159, EC 3.6.1.5). Catalysed by apyrase: ENTPD3, ENTPD1, 115472397, ENTPD8.
- UTP => UMP. UTP + H2O <=> UMP + Diphosphate (R00662, EC 3.6.1.9, 3.6.1.-). Catalysed by ectonucleotide pyrophosphatase/phosphodiesterase family member 1/3: ENPP3, ENPP1; putative bifunctional nucleoside triphosphate pyrophosphatase / methyltransferase: ASMTL.
- CTP => CMP. CTP + H2O <=> CMP + Diphosphate (R00515, EC 3.6.1.9, 3.6.1.-). Catalysed by ectonucleotide pyrophosphatase/phosphodiesterase family member 1/3: ENPP3, ENPP1; putative bifunctional nucleoside triphosphate pyrophosphatase / methyltransferase: ASMTL.
- Cytidine => CMP. ATP + Cytidine <=> ADP + CMP (R00513, EC 2.7.1.48). Catalysed by uridine kinase: UCKL1, UCK2, UCK1, 115466983.
- CMP => Cytidine. CMP + H2O <=> Cytidine + Orthophosphate (R00511, EC 3.1.3.5, 3.1.3.91). Catalysed by 5'-nucleotidase: NT5C1B, 115469002, NT5M, NT5C2, NT5C, NT5C1A; 5'-nucleotidase: NT5E; 7-methylguanosine nucleotidase: NT5C3B (115481881), 115470876, 115473352.
- Cytidine => CMP. UTP + Cytidine <=> UDP + CMP (R00516). Catalysed by uridine kinase: UCKL1, UCK2, UCK1, 115466983.
- CMP <=> CDP. ATP + CMP <=> ADP + CDP (R00512, EC 2.7.4.14). Catalysed by UMP-CMP kinase: CMPK1; UMP-CMP kinase 2, mitochondrial: CMPK2.
- CDP => CMP. CDP + H2O <=> CMP + Orthophosphate (R00514, EC 3.6.1.5). Catalysed by apyrase: ENTPD3, ENTPD1, 115472397, ENTPD8.
- dCTP => dCMP. dCTP + H2O <=> dCMP + Diphosphate (R01668, EC 3.6.1.12). Catalysed by dCTP diphosphatase: 115474373, 115474981.
- dCMP => dUMP. dCMP + H2O <=> dUMP + Ammonia (R01663, EC 3.5.4.12). Catalysed by dCMP deaminase: DCTD (115462663).
- dCMP => Deoxycytidine. dCMP + H2O <=> Deoxycytidine + Orthophosphate (R01664, EC 3.1.3.5, 3.1.3.89). Catalysed by 5'-nucleotidase: NT5C1B, 115469002, NT5M, NT5C2, NT5C, NT5C1A; 5'-deoxynucleotidase: HDDC2; 5'-nucleotidase: NT5E.
- Deoxycytidine => dCMP. ATP + Deoxycytidine <=> ADP + dCMP (R01666, EC 2.7.1.74). Catalysed by deoxycitidine/deoxyadenosine/deoxyguanosine kinase: DCK (115462107).
- dCMP <=> dCDP. ATP + dCMP <=> ADP + dCDP (R01665, EC 2.7.4.14). Catalysed by UMP-CMP kinase: CMPK1; UMP-CMP kinase 2, mitochondrial: CMPK2.
- 2'-Deoxy-5-hydroxymethylcytidine-5'-diphosphate => 2'-Deoxy-5-hydroxymethylcytidine-5'-triphosphate. 2'-Deoxy-5-hydroxymethylcytidine-5'-diphosphate + ATP <=> 2'-Deoxy-5-hydroxymethylcytidine-5'-triphosphate + ADP (R00139, EC 2.7.4.6). Catalysed by nucleoside-diphosphate kinase: 115474492, NME3, NME4, NME7, NME6, 115459561, 115473422.
- Deoxycytidine => Deoxyuridine. Deoxycytidine + H2O <=> Deoxyuridine + Ammonia (R02485, EC 3.5.4.5). Catalysed by cytidine deaminase: CDA (115456780).
- Cytidine => CMP. GTP + Cytidine <=> GDP + CMP (R00517, EC 2.7.1.48). Catalysed by uridine kinase: UCKL1, UCK2, UCK1, 115466983.
- Cytidine => CMP. dATP + Cytidine <=> dADP + CMP (R01548). Catalysed by uridine kinase: UCKL1, UCK2, UCK1, 115466983.
- Cytidine => Uridine. Cytidine + H2O <=> Uridine + Ammonia (R01878, EC 3.5.4.5). Catalysed by cytidine deaminase: CDA.
- Cytidine => CMP. dGTP + Cytidine <=> dGDP + CMP (R02091). Catalysed by uridine kinase: UCKL1, UCK2, UCK1, 115466983.
- Cytidine => CMP. dCTP + Cytidine <=> dCDP + CMP (R02371). Catalysed by uridine kinase: UCKL1, UCK2, UCK1, 115466983.
- Cytidine => CMP. dUTP + Cytidine <=> dUDP + CMP (R02372). Catalysed by uridine kinase: UCKL1, UCK2, UCK1, 115466983.
- CTP => CDP. CTP + H2O <=> CDP + Orthophosphate (R00569, EC 3.6.1.5). Catalysed by apyrase: ENTPD3, ENTPD1, 115472397, ENTPD8.
- P1,P4-Bis(5'-uridyl) tetraphosphate => UTP. P1,P4-Bis(5'-uridyl) tetraphosphate + H2O <=> UTP + UMP (R00969, EC 3.6.1.17). Catalysed by bis(5'-nucleosidyl)-tetraphosphatase: NUDT2 (115461830).
- Pseudouridine => Pseudouridine 5'-phosphate. ATP + Pseudouridine <=> ADP + Pseudouridine 5'-phosphate (R03315, EC 2.7.1.83). Catalysed by pseudouridylate synthase / pseudouridine kinase: 115478317.

Compounds on the reference map, across all species
UDP; DNA; RNA; CMP; CTP; L-Glutamine; UTP; Urea; beta-Alanine; UMP; Uracil; CDP; 5-Phospho-alpha-D-ribose 1-diphosphate; Carbamoyl phosphate; Thymine; Thymidine; 3-Oxopropanoate; dCMP; Orotate; Uridine; (S)-Dihydroorotate; dTDP; dTMP; dUMP; Cytosine; Malonate; 5,6-Dihydrouracil; N-Carbamoyl-L-aspartate; dCTP; dTTP; dUTP; Cytidine; Deoxyuridine; 2-Deoxy-D-ribose 1-phosphate; dCDP; Barbiturate; Deoxycytidine; 3',5'-Cyclic CMP; 3-Hydroxypropanoate; Orotidine 5'-phosphate; Pseudouridine 5'-phosphate; (R)-3-Amino-2-methylpropanoate; dUDP; 3'-UMP; Carbamate; Pseudouridine; Methylmalonate; 2',3'-Cyclic CMP; 2',3'-Cyclic UMP; 5-Methylcytosine; 3-Ureidopropionate; 5-Hydroxymethyldeoxycytidylate; 5-Methylbarbiturate; 3'-CMP; P1,P4-Bis(5'-uridyl) tetraphosphate; 2'-Deoxy-5-hydroxymethylcytidine-5'-diphosphate; 2'-Deoxy-5-hydroxymethylcytidine-5'-triphosphate; 3-Oxo-3-ureidopropanoate; (Z)-3-Ureidoacrylate peracid; (Z)-3-Peroxyaminoacrylate; Aminoacrylate; Ureidoacrylate; 3-Oxo-3-ureidoisobutyrate; (R)-5,6-Dihydrothymine; (R)-3-Ureidoisobutyrate; 3',5'-Cyclic UMP

Modules complete in this genome
- Pyrimidine degradation, uracil => beta-alanine, thymine => 3-aminoisobutanoate (M00046)
- Pyrimidine ribonucleotide biosynthesis, UMP => UDP/UTP,CDP/CTP (M00052)
- Deoxyribonucleotide biosynthesis, ADP/GDP/CDP/UDP => dATP/dGTP/dCTP/dUTP (M00053)
- Pyrimidine deoxyribonucleotide biosynthesis, UDP => dTTP (M00938)

Related pathways
- Pentose phosphate pathway; Arginine biosynthesis; Alanine, aspartate and glutamate metabolism; Valine, leucine and isoleucine degradation; beta-Alanine metabolism
